# Amino acid metabolism > degradation > gamma-aminobutyrate (GABA) > succinate formation

Organism: Ananas comosus
Source: MapMan bin assignment (PLAZA 5.0)

Amino acid metabolism > degradation > gamma-aminobutyrate (GABA) > succinate formation > NAD-dependent succinic semialdehyde dehydrogenase (1):
Aco006586

Identifier: 4.2.2.2
Parent bin: Amino acid metabolism > degradation > gamma-aminobutyrate (GABA)
Child terms with annotated genes: Amino acid metabolism > degradation > gamma-aminobutyrate (GABA) > succinate formation > NAD-dependent succinic semialdehyde dehydrogenase (1)
